GDP-L-fucose biosynthesis via de novo pathway in Rhynochetos jubatus

Class: Nucleotide-sugar biosynthesis. Proteins placed by automatic annotation (unreviewed entries).

Sub-pathway: GDP-L-fucose from GDP-alpha-D-mannose
Step 1 of 2: GDP-mannose 4,6-dehydratase (EC 4.2.1.47). Genes: Gmds (RHYJUB_R10010, A0A7K6RS68)
  GDP-alpha-D-mannose = GDP-4-dehydro-alpha-D-rhamnose + H2O [RHEA:23820]
Step 2 of 2: GDP-L-fucose synthase (EC 1.1.1.271). Genes: Tsta3 (RHYJUB_R14072, A0A7K6S4X1)
  GDP-beta-L-fucose + NADP(+) = GDP-4-dehydro-alpha-D-rhamnose + NADPH + H(+) [RHEA:18885]
